Pathway: Bacterial secretion system - Sphingopyxis indica
KEGG pathway sina03070
Organism: Sphingopyxis indica (Prokaryotes > Bacteria > Alphaproteobacteria > Sphingopyxis)
Projected from a reference pathway through KEGG orthologs, so not all of it need apply to this organism.
Only part of this genome's gene assignments is listed here.
Class: Environmental Information Processing > Membrane transport

Gram-negative bacteria secrete a wide range of proteins whose functions include biogenesis of organelles, such as pilli and flagella, nutrient acquisition, virulence, and efflux of drugs and other toxins. Six distinct secretion systems have been shown to mediate protein export through the inner and outer membranes of Gram-negative bacteria. These pathways are highly conserved throughout the Gram-negative bacterial species. In Gram-positive bacteria, secreted proteins are commonly translocated across the single membrane by the Sec pathway or the two-arginine (Tat) pathway.

Genes:
- gspD (KNJ79_15865): general secretion pathway protein D [K02453]
- tadA (KNJ79_15860): Flp pilus assembly complex ATPase component TadA [K02454; EC 7.4.2.8]
- gspF (KNJ79_15855): general secretion pathway protein F [K02455]
- gspG (KNJ79_15850): general secretion pathway protein G [K02456]
- gspI (KNJ79_15840): general secretion pathway protein I [K02458]
- gspK (KNJ79_15830): general secretion pathway protein K [K02460]
- secA (KNJ79_12635): preprotein translocase subunit SecA [K03070; EC 7.4.2.8]
- secB (KNJ79_18580): preprotein translocase subunit SecB [K03071]
- secD (KNJ79_07420): preprotein translocase subunit SecD [K03072]
- secE (KNJ79_06145): preprotein translocase subunit SecE [K03073]
- secF (KNJ79_07425): preprotein translocase subunit SecF [K03074]
- secG (KNJ79_08570): preprotein translocase subunit SecG [K03075]
- secY (KNJ79_21685): preprotein translocase subunit SecY [K03076]
- ffh (KNJ79_03385): signal recognition particle protein [K03106; EC 3.6.5.4]
- ftsY (KNJ79_03365): fused signal recognition particle receptor [K03110]
- tatB (KNJ79_07970): sec-independent protein translocase protein TatB [K03117]
- tatC (KNJ79_07975): sec-independent protein translocase protein TatC [K03118]
- KNJ79_00320: conjugal transfer protein TraG [K03205; EC 7.4.2.8]
- traG (KNJ79_06430): IncP-type conjugal transfer protein TraG [K03205; EC 7.4.2.8]
- KNJ79_19885: conjugal transfer protein TraG [K03205; EC 7.4.2.8]
- KNJ79_20250: conjugal transfer protein TraG [K03205; EC 7.4.2.8]
- KNJ79_21295: conjugal transfer protein TraG [K03205; EC 7.4.2.8]
- KNJ79_22320: conjugal transfer protein TraG [K03205; EC 7.4.2.8]
- yajC (KNJ79_07415): preprotein translocase subunit YajC [K03210]
- yidC (KNJ79_18535): YidC/Oxa1 family membrane protein insertase [K03217]
- KNJ79_02765: type I secretion system permease/ATPase [K11004]
